# Protein modification > phosphorylation > protein serine/threonine phosphatase superfamily > PPP Fe-Zn-dependent phosphatase families > PP2A-class  phosphatase complexes

Organism: Acer truncatum
Source: MapMan bin assignment (PLAZA 5.0)

Protein modification > phosphorylation > protein serine/threonine phosphatase superfamily > PPP Fe-Zn-dependent phosphatase families > PP2A-class  phosphatase complexes > scaffold component A (3):
- Atru.chr11.1301
- Atru.chr4.491
- Atru.chr9.808

Protein modification > phosphorylation > protein serine/threonine phosphatase superfamily > PPP Fe-Zn-dependent phosphatase families > PP2A-class  phosphatase complexes > regulatory component B (3):
Atru.chr1.3660 Atru.chr7.1039 Atru.chr9.2514

Protein modification > phosphorylation > protein serine/threonine phosphatase superfamily > PPP Fe-Zn-dependent phosphatase families > PP2A-class  phosphatase complexes > regulatory component B1 (9):
- Atru.chr11.2220
- Atru.chr11.2221
- Atru.chr12.878
- Atru.chr5.3442
- Atru.chr6.2485
- Atru.chr6.3238
- Atru.chr7.1281
- Atru.chr7.2329
- Atru.chr8.1763

Protein modification > phosphorylation > protein serine/threonine phosphatase superfamily > PPP Fe-Zn-dependent phosphatase families > PP2A-class  phosphatase complexes > regulatory component B2 (4):
Atru.chr2.990, Atru.chr4.2039, Atru.chr4.2787, Atru.chr5.1738_Atru.chr5.1739

Protein modification > phosphorylation > protein serine/threonine phosphatase superfamily > PPP Fe-Zn-dependent phosphatase families > PP2A-class  phosphatase complexes > catalytic component C (3):
Atru.chr3.2309, Atru.chr11.1916, Atru.chr8.1199

Identifier: 18.4.25.1.2
Parent bin: Protein modification > phosphorylation > protein serine/threonine phosphatase superfamily > PPP Fe-Zn-dependent phosphatase families
Child terms with annotated genes: Protein modification > phosphorylation > protein serine/threonine phosphatase superfamily > PPP Fe-Zn-dependent phosphatase families > PP2A-class  phosphatase complexes > scaffold component A (3); Protein modification > phosphorylation > protein serine/threonine phosphatase superfamily > PPP Fe-Zn-dependent phosphatase families > PP2A-class  phosphatase complexes > regulatory component B (3); Protein modification > phosphorylation > protein serine/threonine phosphatase superfamily > PPP Fe-Zn-dependent phosphatase families > PP2A-class  phosphatase complexes > regulatory component B1 (9); Protein modification > phosphorylation > protein serine/threonine phosphatase superfamily > PPP Fe-Zn-dependent phosphatase families > PP2A-class  phosphatase complexes > regulatory component B2 (4); Protein modification > phosphorylation > protein serine/threonine phosphatase superfamily > PPP Fe-Zn-dependent phosphatase families > PP2A-class  phosphatase complexes > catalytic component C (3)
